Organism: Homoserinimonas hongtaonis. Proteins placed by automatic annotation (unreviewed entries).

Sub-pathway: isopentenyl diphosphate from 1-deoxy-D-xylulose 5-phosphate
Step 1 of 6: 1-deoxy-D-xylulose-5-phosphate reductoisomerase (EC 1.1.1.267). Genes: dxr (DF220_12900, A0A2U1SX91)
  2-C-methyl-D-erythritol 4-phosphate + NADP(+) = 1-deoxy-D-xylulose 5-phosphate + NADPH + H(+) [RHEA:13717]
Step 3 of 6: 4-(cytidine 5'-diphospho)-2-C-methyl-D-erythritol kinase (EC 2.7.1.148). Genes: ispE (DF220_05125, A0A2U1T096)
  4-CDP-2-C-methyl-D-erythritol + ATP = 4-CDP-2-C-methyl-D-erythritol 2-phosphate + ADP + H(+) [RHEA:18437]
Step 4 of 6: 2-C-methyl-D-erythritol 2,4-cyclodiphosphate synthase (EC 4.6.1.12); 2-C-methyl-D-erythritol 4-phosphate cytidylyltransferase (EC 2.7.7.60). Genes: ispDF (DF220_10300, A0A2U1T2R4)
  4-CDP-2-C-methyl-D-erythritol 2-phosphate = 2-C-methyl-D-erythritol 2,4-cyclic diphosphate + CMP [RHEA:23864]
  2-C-methyl-D-erythritol 4-phosphate + CTP + H(+) = 4-CDP-2-C-methyl-D-erythritol + diphosphate [RHEA:13429]
Step 5 of 6: (E)-4-hydroxy-3-methylbut-2-enyl-diphosphate synthase (flavodoxin) (EC 1.17.7.3). Genes: ispG (DF220_12915, A0A2U1SXM7)
  (2E)-4-hydroxy-3-methylbut-2-enyl diphosphate + oxidized [flavodoxin] + H2O + 2 H(+) = 2-C-methyl-D-erythritol 2,4-cyclic diphosphate + reduced [flavodoxin] [RHEA:43604]
Step 6 of 6: 4-hydroxy-3-methylbut-2-enyl diphosphate reductase (EC 1.17.7.4). Genes: ispH (DF220_04775, A0A2U1T3V0)
  dimethylallyl diphosphate + 2 oxidized [2Fe-2S]-[ferredoxin] + H2O = (2E)-4-hydroxy-3-methylbut-2-enyl diphosphate + 2 reduced [2Fe-2S]-[ferredoxin] + 2 H(+) [RHEA:24825]
  isopentenyl diphosphate + 2 oxidized [2Fe-2S]-[ferredoxin] + H2O = (2E)-4-hydroxy-3-methylbut-2-enyl diphosphate + 2 reduced [2Fe-2S]-[ferredoxin] + 2 H(+) [RHEA:24488]

Pathway: isopentenyl diphosphate biosynthesis via DXP pathway (isoprenoid biosynthesis) in Homoserinimonas hongtaonis.
